Rhot2
Organism: Rattus norvegicus (translated from human by orthology)
Identifier: Q7TSA0
Protein name: Mitochondrial Rho GTPase 2

Regulation collected from pathway and interaction resources:
1. Pink1 (Serine/threonine-protein kinase PINK1, mitochondrial) inhibits Rhot2 [SIGNOR; PMID 22078885]
2. Prkn inhibits Rhot2 [SIGNOR; PMID 22078885]
3. Binding partners, no direction known: A6JYW0 [HPRD, SPIKE; PMID 15231748, 16189514]; Trak1 [HINT, IntAct, SPIKE; PMID 16630562, 19152501, 24995978, 33961781]